Glycogen biosynthesis in Nocardioides ganghwensis

Class: Glycan biosynthesis. Proteins placed by automatic annotation (unreviewed entries).

Member: glucose-1-phosphate adenylyltransferase (EC 2.7.7.27). Genes: glgC (EUA07_04390, A0A4Q2SIK2)
  alpha-D-glucose 1-phosphate + ATP + H(+) = ADP-alpha-D-glucose + diphosphate [RHEA:12120]
Member: maltokinase (EC 2.7.1.175). Genes: EUA07_03165 (A0A4Q2SFV9)
  D-maltose + ATP = alpha-maltose 1-phosphate + ADP + H(+) [RHEA:31915]
Other members. Genes: glgB (EUA07_03170, A0A4Q2SJ00)
